Entner-Doudoroff pathway in Brevundimonas naejangsanensis

Class: Carbohydrate metabolism. Proteins placed by automatic annotation (unreviewed entries).

Member: phosphogluconate dehydratase (EC 4.2.1.12). Genes: edd (DA69_10350, A0A172Y7C9)
  6-phospho-D-gluconate = 2-dehydro-3-deoxy-6-phospho-D-gluconate + H2O [RHEA:17277]
